188915.3 (emmamglass/ProbioticsAndWomensHealth): Cysteine and methionine metabolism
Organism: Mycobacterium engbaekii
23 reactions and 31 genes.
The model file names no subsystems; reactions are grouped by the subsystem or pathway that their identifiers have in BiGG, VMH, KEGG or MetaCyc, so a group may be only a fragment of its pathway.
Identifiers like mhib:MHIB_10100 are KEGG genes, often of other species, which seem to stand in for this genome's matching genes.

1. 3-Mercaptopyruvate:cyanide sulfurtransferase (rxn02229_c), EC 2.8.1.2
   Mercaptopyruvate + Sulfite <=> Pyruvate + H2S2O3  (cytosol)
   Genes: mhib:MHIB_10100 or rop:ROP_30000 or gob:Gobs_1776 or bri:FDF13_08965 or mhib:MHIB_24830 or mhib:MHIB_29370

2. L-Cystine L-Cysteine-Lyase (Deaminating) (rxn01735_c), EC 4.4.1.1, 4.4.1.8
   L-Cystine + H2O <=> Thiocysteine + NH3 + Pyruvate  (cytosol)
   Genes: mhib:MHIB_07460

3. Serine Acetyltransferase (rxn27109_c), EC 2.3.1.30
   Acetyl-CoA + L-Serine <=> O-Acetyl-L-serine + CoA  (cytosol)
   Genes: mmin:MMIN_13380 or vmi:AL543_13765

4. Cysteine Synthase (rxn32343_c), EC 2.5.1.47, 2.5.1.65
   H2S + O-Acetyl-L-serine => Acetate + L-Cysteine  (cytosol)
   Genes: mhib:MHIB_31880 or mhib:MHIB_32260

5. Cysteine Dioxygenase (rxn34672_c), EC 1.13.11.20
   O2 + L-Cysteine <=> 3-Sulfinoalanine + H+  (cytosol)
   Genes: msd:MYSTI_00948

6. L-Cysteine Hydrogen-Sulfide-Lyase (Deaminating; Pyruvate-Forming) (rxn33352_c), EC 4.1.99.1, 4.4.1.1, 4.4.1.28
   H2O + L-Cysteine => NH3 + Pyruvate + H+ + H2S  (cytosol)
   Genes: mhib:MHIB_07460

7. O-Acetyl-L-Homoserine:Hydrogen Sulfide S-(3-Amino-3-Carboxypropyl)Transferase (rxn35281_c), EC 2.5.1.49, 4.2.99.10
   H2S + O-Acetyl-L-homoserine => Acetate + Homocysteine  (cytosol)
   Genes: mhib:MHIB_25940

8. 5-Methyltetrahydrofolate:L-homocysteine S-methyltransferase (rxn35345_c), EC 2.1.1.13
   Homocysteine + 5-Methyltetrahydrofolate <=> L-Methionine + Tetrahydrofolate  (cytosol)
   Genes: daa:AKL17_2636 or mhib:MHIB_12140

9. Methionine Adenosyltransferase (rxn28979_c), EC 2.5.1.6
   H2O + ATP + L-Methionine => Phosphate + PPi + S-Adenosyl-L-methionine + H+  (cytosol)
   Genes: mjd:JDM601_2302

10. DNA (cytosine-5-)-methyltransferase (rxn35283_c), EC 2.1.1.37
   DNA cytosine + S-Adenosyl-L-methionine <=> DNA 5-methylcytosine + S-Adenosyl-homocysteine + H+  (cytosol)
   Genes: ank:AnaeK_3948 or gob:Gobs_0756

11. ADENOSYLHOMOCYSTEINASE-RXN (rxn33400_c), EC 3.3.1.1
   H2O + S-Adenosyl-homocysteine <=> Homocysteine + Adenosine  (cytosol)
   Genes: mhib:MHIB_24410 or osp:Odosp_1429

12. 5-Methyltetrahydropteroyltriglutamate---Homocysteine S-Methyltransferase (rxn35284_c), EC 2.1.1.14
   Homocysteine + 5-Methyltetrahydropteroyltri-L-glutamate => L-Methionine + Tetrahydropteroyltri-L-glutamate  (cytosol)
   Genes: msm:MSMEG_6638 or mhib:MHIB_06450 or gry:D7I44_01340

13. S-Adenosyl-L-methionine:L-homocysteine S-methyltransferase (rxn00452_c), EC 2.1.1.10
   S-Adenosyl-L-methionine + Homocysteine => S-Adenosyl-homocysteine + L-Methionine + H+  (cytosol)
   Genes: mhib:MHIB_09060

14. S-Adenosyl-L-homocysteine homocysteinylribohydrolase (rxn00143_c), EC 3.2.2.9
   H2O + S-Adenosyl-homocysteine <=> S-Ribosylhomocysteine + Adenine  (cytosol)
   Genes: bagr:BA6348_10110

15. S-Methyl-5'-Thioadenosine:Phosphate S-Methyl-5-Thio-Alpha-D-Ribosyl-Transferase (rxn01022_c), EC 2.4.2.28
   methylthioribose-1-phosphate + Adenine => Phosphate + 5-Methylthioadenosine  (cytosol)
   Genes: mhib:MHIB_00330 or thef:E1B22_09150

16. 5'-methylthioadenosine nucleosidase (rxn30734_c), EC 3.2.2.16, 3.2.2.9
   H2O + 5-Methylthioadenosine <=> 5-Methylthio-D-ribose + Adenine  (cytosol)
   Genes: bagr:BA6348_10110

17. O-Acetyl-L-Homoserine Succinate-Lyase (Adding Cysteine) (rxn33298_c), EC 2.5.1.48
   L-Cysteine + O-Acetyl-L-homoserine => Acetate + H+ + Cystathionine  (cytosol)
   Genes: mhib:MHIB_05860

18. O-Succinylhomoserine (Thiol)-Lyase (rxn28045_c), EC 2.5.1.48, 4.2.99.9
   L-Cysteine + O-Succinyl-L-homoserine => Succinate + H+ + (2R)-2-azaniumyl-4-{[(2R)-2-azaniumyl-2-carboxylatoethyl]sulfanyl}butanoate  (cytosol)
   Genes: mhib:MHIB_05860

19. Beta-cystathionase (rxn30634_c), EC 4.4.1.8
   H2O + (2R)-2-azaniumyl-4-{[(2R)-2-azaniumyl-2-carboxylatoethyl]sulfanyl}butanoate => NH3 + Pyruvate + Homocysteine  (cytosol)
   Genes: mhib:MHIB_07460

20. Homoserine O-Succinyltransferase (rxn33981_c), EC 2.3.1.46
   L-Homoserine + Succinyl-CoA => O-Succinyl-L-homoserine + CoA  (cytosol)
   Genes: mhib:MHIB_25950 or ssyi:EKG83_28255

21. METBALT-RXN (rxn27994_c), EC 2.5.1.48, 4.3.1.-
   H2O + O-Succinyl-L-homoserine => NH3 + Succinate + H+ + 2-Oxobutyrate  (cytosol)
   Genes: mhib:MHIB_05860

22. Acetyl-CoA:L-homoserine O-acetyltransferase (rxn01303_c), EC 2.3.1.31
   Acetyl-CoA + L-Homoserine => O-Acetyl-L-homoserine + CoA  (cytosol)
   Genes: mhib:MHIB_25950 or ssyi:EKG83_28255

23. (R)-2-hydroxyacid:NAD+ oxidoreductase (rxn04934_c), EC 1.1.1.272, 1.1.1.337
   (2R)-3-Sulfolactate + NAD <=> 3-Sulfopyruvate + NADH + H+  (cytosol)
   Genes: mhib:MHIB_07270